Organism: Digitaria exilis
Source: MapMan bin assignment (PLAZA 5.0)

Genes assigned to this bin (4):
Dexi9A01G0024090, Dexi9A01G0024110, Dexi9B01G0024050, Dexi9B01G0024020

MapMan bin: Coenzyme metabolism > chlorophyll metabolism > chlorophyll catabolism > PAO-phyllobilin pathway > red chlorophyll catabolite reductase (RCCR)
Identifier: 7.13.2.5.4
Parent bin: Coenzyme metabolism > chlorophyll metabolism > chlorophyll catabolism > PAO-phyllobilin pathway
